Organism: Myxococcus llanfairpwllgwyngyllgogerychwyrndrobwllllantysiliogogogochensis. Proteins placed by automatic annotation (unreviewed entries).

Sub-pathway: thiamine phosphate from 4-amino-2-methyl-5-diphosphomethylpyrimidine and 4-methyl-5-(2-phosphoethyl)-thiazole
Step 1 of 1: thiamine phosphate synthase (EC 2.5.1.3). Genes: thiE (FJV41_43465, A0A540WKU4)
  4-methyl-5-(2-phosphooxyethyl)-thiazole + 4-amino-2-methyl-5-(diphosphooxymethyl)pyrimidine + H(+) = thiamine phosphate + diphosphate [RHEA:22328]
  2-(2-carboxy-4-methylthiazol-5-yl)ethyl phosphate + 4-amino-2-methyl-5-(diphosphooxymethyl)pyrimidine + 2 H(+) = thiamine phosphate + CO2 + diphosphate [RHEA:47848]
  2-[(2R,5Z)-2-carboxy-4-methylthiazol-5(2H)-ylidene]ethyl phosphate + 4-amino-2-methyl-5-(diphosphooxymethyl)pyrimidine + 2 H(+) = thiamine phosphate + CO2 + diphosphate [RHEA:47844]

Sub-pathway: thiamine diphosphate from thiamine phosphate
Step 1 of 1: thiamine-phosphate kinase (EC 2.7.4.16). Genes: thiL (FJV41_08770, A0A540X507)
  thiamine phosphate + ATP = thiamine diphosphate + ADP [RHEA:15913]

Not placed at a step:
Member: phosphomethylpyrimidine synthase (EC 4.1.99.17). Genes: thiC (FJV41_37325, A0A540WP95)
  5-amino-1-(5-phospho-beta-D-ribosyl)imidazole + S-adenosyl-L-methionine = 4-amino-2-methyl-5-(phosphooxymethyl)pyrimidine + CO + 5'-deoxyadenosine + formate + L-methionine + 3 H(+) [RHEA:24840]
Member: thiazole synthase (EC 2.8.1.10). Genes: thiG (FJV41_15670, A0A540X1D4)
  [ThiS sulfur-carrier protein]-C-terminal-Gly-aminoethanethioate + 2-iminoacetate + 1-deoxy-D-xylulose 5-phosphate = [ThiS sulfur-carrier protein]-C-terminal Gly-Gly + 2-[(2R,5Z)-2-carboxy-4-methylthiazol-5(2H)-ylidene]ethyl phosphate + 2 H2O + H(+) [RHEA:26297]
Other members. Genes: FJV41_43455 (A0A540WKW8), thiO (FJV41_37345, A0A540WP89), thiD (FJV41_10825, A0A540X3X2)

Pathway: thiamine diphosphate biosynthesis (cofactor biosynthesis) in Myxococcus llanfairpwllgwyngyllgogerychwyrndrobwllllantysiliogogogochensis.
